One subsystem of EMBL GEMs Anaerocolumna xylanovorans DSM 12503, a genome-scale metabolic model of Anaerocolumna xylanovorans DSM 12503: 3 reactions and 3 genes.
The model file names no subsystems; reactions are grouped by the subsystem or pathway that their identifiers have in BiGG, VMH, KEGG or MetaCyc, so a group may be only a fragment of its pathway.

1. L-2,3,4,5-tetrahydrodipicolinate N2-acetyltransferase, EC 2.3.1.89
   Acetyl-CoA + H2O + 2,3,4,5-Tetrahydrodipicolinate => Coenzyme A + N-Acetyl-L-2-amino-6-oxopimelate  (cytosol)
   Genes: WP_084558617.1

2. E N-acetyl-L,L-diaminopimelate aminotransferase, EC 2.6.1.-
   L-Glutamate + N-Acetyl-L-2-amino-6-oxopimelate <=> 2-Oxoglutarate + N6-Acetyl-LL-2,6-diaminoheptanedioate  (cytosol)
   Genes: WP_073589766.1

3. N-acetyl-L,L-diaminopimelate deacetylase, EC 3.5.1.47
   H2O + N6-Acetyl-LL-2,6-diaminoheptanedioate <=> LL-2,6-Diaminoheptanedioate + Acetate  (cytosol)
   Genes: WP_073588218.1

Subsystem: Lysine biosynthesis